Ubiquinone and other terpenoid-quinone biosynthesis - Saccoglossus kowalevskii (acorn worm)
KEGG pathway sko00130
Organism: Saccoglossus kowalevskii (acorn worm) (Eukaryotes > Animals > other Deuterostomes > Hemichordates)
Genes are placed on KEGG's reference pathway by orthology. The organism may not use every step.
Class: Metabolism > Metabolism of cofactors and vitamins

[Ubiquinone biosynthesis, eukaryotes, 4-hydroxybenzoate + polyprenyl-PP => ubiquinone (module M00128, complete in this genome)]
Step 1: 4-Hydroxybenzoate + all-trans-Polyprenyl diphosphate => 4-Hydroxy-3-polyprenylbenzoate. all-trans-Polyprenyl diphosphate + 4-Hydroxybenzoate <=> 4-Hydroxy-3-polyprenylbenzoate + Diphosphate (R05000, EC 2.5.1.39). Catalysed by 4-hydroxybenzoate polyprenyltransferase: 100378680.
Step 2: 4-Hydroxy-3-polyprenylbenzoate => 3,4-Dihydroxy-5-polyprenylbenzoate. 4-Hydroxy-3-polyprenylbenzoate + 2 Reduced [2Fe-2S] ferredoxin + Oxygen + 2 H+ <=> 3,4-Dihydroxy-5-polyprenylbenzoate + 2 Oxidized [2Fe-2S] ferredoxin + H2O (R08770, EC 1.14.15.45). Catalysed by 4-hydroxy-3-polyprenylbenzoate 5-hydroxylase / 2-methoxy-6-polyprenylphenol 4-hydroxylase: 100367074.
Step 3: 3,4-Dihydroxy-5-polyprenylbenzoate => 3-Methoxy-4-hydroxy-5-polyprenylbenzoate. 3,4-Dihydroxy-5-polyprenylbenzoate + S-Adenosyl-L-methionine <=> 3-Methoxy-4-hydroxy-5-polyprenylbenzoate + S-Adenosyl-L-homocysteine (R08771, EC 2.1.1.114). Catalysed by polyprenyldihydroxybenzoate methyltransferase / 3-demethylubiquinol 3-O-methyltransferase: 100366871.
Step 4: 3-Methoxy-4-hydroxy-5-polyprenylbenzoate => 2-Polyprenyl-6-methoxyphenol. 3-Methoxy-4-hydroxy-5-polyprenylbenzoate <=> 2-Polyprenyl-6-methoxyphenol + CO2 (R08772, EC 4.1.1.130). Catalysed by 4-hydroxy-3-methoxy-5-polyprenylbenzoate decarboxylase: 100375451.
Step 5: 2-Polyprenyl-6-methoxyphenol => 2-Methoxy-6-all-trans-polyprenyl-1,4-benzoquinol. 2-Polyprenyl-6-methoxyphenol + 2 Reduced [2Fe-2S] ferredoxin + Oxygen + 2 H+ <=> 2-Methoxy-6-all-trans-polyprenyl-1,4-benzoquinol + 2 Oxidized [2Fe-2S] ferredoxin + H2O (R13426, EC 1.14.15.46). Catalysed by 4-hydroxy-3-polyprenylbenzoate 5-hydroxylase / 2-methoxy-6-polyprenylphenol 4-hydroxylase: 100367074.
Step 6: 2-Methoxy-6-all-trans-polyprenyl-1,4-benzoquinol => 5-Methoxy-2-methyl-3-(all-trans-polyprenyl)benzene-1,4-diol. S-Adenosyl-L-methionine + 2-Methoxy-6-all-trans-polyprenyl-1,4-benzoquinol <=> S-Adenosyl-L-homocysteine + 5-Methoxy-2-methyl-3-(all-trans-polyprenyl)benzene-1,4-diol (R09737, EC 2.1.1.201). Catalysed by 2-methoxy-6-polyprenyl-1,4-benzoquinol methylase: 100367061.
Step 7: 5-Methoxy-2-methyl-3-(all-trans-polyprenyl)benzene-1,4-diol <=> 2-Polyprenyl-3-methyl-6-methoxy-1,4-benzoquinone. Reaction R13456. No gene is listed for this step.
Step 8: 2-Polyprenyl-3-methyl-6-methoxy-1,4-benzoquinone => 2-Polyprenyl-3-methyl-5-hydroxy-6-methoxy-1,4-benzoquinone. 2-Polyprenyl-3-methyl-6-methoxy-1,4-benzoquinone + NADH + Oxygen <=> 2-Polyprenyl-3-methyl-5-hydroxy-6-methoxy-1,4-benzoquinone + NAD+ + H2O (R13408, EC 1.14.13.253). Catalysed by 3-demethoxyubiquinone 3-hydroxylase (NADH): 100377736.
Step 9: 2-Polyprenyl-3-methyl-5-hydroxy-6-methoxy-1,4-benzoquinone <=> Ubiquinone. 2-Polyprenyl-3-methyl-5-hydroxy-6-methoxy-1,4-benzoquinone + S-Adenosyl-L-methionine <=> Ubiquinone + S-Adenosyl-L-homocysteine (R08781, EC 2.1.1.64). Catalysed by polyprenyldihydroxybenzoate methyltransferase / 3-demethylubiquinol 3-O-methyltransferase: 100366871.

[Further reactions]
* 5-Methoxy-2-methyl-3-(all-trans-polyprenyl)benzene-1,4-diol => 3-Demethylubiquinol. 5-Methoxy-2-methyl-3-(all-trans-polyprenyl)benzene-1,4-diol + Reduced acceptor + Oxygen <=> 3-Demethylubiquinol + Acceptor + H2O (R12067, EC 1.14.99.60). Catalysed by 3-demethoxyubiquinol 3-hydroxylase: 100377736.
* Phylloquinol => Vitamin K1 epoxide. Gla protein + Vitamin K1 epoxide + H2O <=> Gla protein precursor + Phylloquinol + CO2 + Oxygen (R05144, EC 4.1.1.90). Catalysed by vitamin K-dependent gamma-carboxylase: 102801874.
* Vitamin K1 epoxide => Phylloquinone. Phylloquinone + Oxidized dithiothreitol + H2O <=> Vitamin K1 epoxide + Dithiothreitol (R03511, EC 1.17.4.4). Catalysed by vitamin-K-epoxide reductase (warfarin-sensitive): 100376428, 102805472.
* Links 2-Polyprenyl-3-methyl-6-methoxy-1,4-benzoquinone and 2-Polyprenyl-3-methyl-5-hydroxy-6-methoxy-1,4-benzoquinone. 2-Polyprenyl-3-methyl-6-methoxy-1,4-benzoquinone + Reduced acceptor + Oxygen <=> 2-Polyprenyl-3-methyl-5-hydroxy-6-methoxy-1,4-benzoquinone + Acceptor + H2O (R08775, EC 1.14.13.-). Catalysed by 3-demethoxyubiquinol 3-hydroxylase: 100377736.
* Menaquinol => 2,3-Epoxymenaquinone. 2,3-Epoxymenaquinone + Gla protein + H2O <=> Menaquinol + Gla protein precursor + CO2 + Oxygen (R09991, EC 4.1.1.90). Catalysed by vitamin K-dependent gamma-carboxylase: 102801874.
* 2,3-Epoxymenaquinone => Menaquinone. 2,3-Epoxymenaquinone + Dithiothreitol <=> Menaquinone + Oxidized dithiothreitol + H2O (R09992, EC 1.17.4.4). Catalysed by vitamin-K-epoxide reductase (warfarin-sensitive): 100376428, 102805472.
* L-Tyrosine => 3-(4-Hydroxyphenyl)pyruvate. L-Tyrosine + 2-Oxoglutarate <=> 3-(4-Hydroxyphenyl)pyruvate + L-Glutamate (R00734, EC 2.6.1.5). Catalysed by tyrosine aminotransferase: 100374017, 102808732.
* 3-(4-Hydroxyphenyl)pyruvate => Homogentisate. 3-(4-Hydroxyphenyl)pyruvate + Oxygen <=> Homogentisate + CO2 (R02521, EC 1.13.11.27). Catalysed by 4-hydroxyphenylpyruvate dioxygenase: 100366744, 100372376.
* 4-Coumarate => p-Coumaroyl-CoA. ATP + 4-Coumarate + CoA <=> AMP + Diphosphate + p-Coumaroyl-CoA (R01616, EC 6.2.1.12). Catalysed by 4-coumarate--CoA ligase: 100373806, 100374282, 100377026, 100377139, 100377142, 102807583.
* 2-Hexaprenyl-3-methyl-5-hydroxy-6-methoxy-1,4-benzoquinone => Ubiquinone. 2-Hexaprenyl-3-methyl-5-hydroxy-6-methoxy-1,4-benzoquinone + S-Adenosyl-L-methionine <=> Ubiquinone-6 + S-Adenosyl-L-homocysteine (R02175, EC 2.1.1.64). Catalysed by polyprenyldihydroxybenzoate methyltransferase / 3-demethylubiquinol 3-O-methyltransferase: 100366871.
* S-Adenosyl-L-methionine + 3-Demethylubiquinone-9 <=> S-Adenosyl-L-homocysteine + Ubiquinone-9 (R07235, EC 2.1.1.64). Catalysed by polyprenyldihydroxybenzoate methyltransferase / 3-demethylubiquinol 3-O-methyltransferase: 100366871.
* 2-Polyprenyl-6-methoxyphenol + Oxygen <=> 2-Polyprenyl-6-methoxy-1,4-benzoquinone + H2O (R08773, EC 1.14.13.-). Catalysed by 4-hydroxy-3-polyprenylbenzoate 5-hydroxylase / 2-methoxy-6-polyprenylphenol 4-hydroxylase: 100367074.
* 2-Polyprenyl-6-methoxy-1,4-benzoquinone + S-Adenosyl-L-methionine <=> 2-Polyprenyl-3-methyl-6-methoxy-1,4-benzoquinone + S-Adenosyl-L-homocysteine (R08774). Catalysed by 2-methoxy-6-polyprenyl-1,4-benzoquinol methylase: 100367061.

[Modules complete in this genome]
* Ubiquinone biosynthesis, eukaryotes, 4-hydroxybenzoate + polyprenyl-PP => ubiquinone (M00128)
